Organism: Noviherbaspirillum saxi. Proteins placed by automatic annotation (unreviewed entries).

Member: D-alanine--D-alanine ligase (EC 6.3.2.4). Genes: ddl (D3871_03660, A0A3A3FND5)
  2 D-alanine + ATP = D-alanyl-D-alanine + ADP + phosphate + H(+) [RHEA:11224]
Member: UDP-N-acetylmuramate dehydrogenase (EC 1.3.1.98). Genes: murB (D3871_05550, A0A3A3FU40)
  UDP-N-acetyl-alpha-D-muramate + NADP(+) = UDP-N-acetyl-3-O-(1-carboxyvinyl)-alpha-D-glucosamine + NADPH + H(+) [RHEA:12248]
Member: glutamate racemase (EC 5.1.1.3). Genes: murI (D3871_11125, A0A3A3GGR2)
  L-glutamate = D-glutamate [RHEA:12813]
Member: UDP-N-acetylmuramoyl-L-alanine--D-glutamate ligase (EC 6.3.2.9). Genes: murD (D3871_03640, A0A3A3FP98)
  UDP-N-acetyl-alpha-D-muramoyl-L-alanine + D-glutamate + ATP = UDP-N-acetyl-alpha-D-muramoyl-L-alanyl-D-glutamate + ADP + phosphate + H(+) [RHEA:16429]
Member: UDP-N-acetylmuramate--L-alanine ligase (EC 6.3.2.8). Genes: murC (D3871_03655, A0A3A3FNX9)
  UDP-N-acetyl-alpha-D-muramate + L-alanine + ATP = UDP-N-acetyl-alpha-D-muramoyl-L-alanine + ADP + phosphate + H(+) [RHEA:23372]
Member: UDP-N-acetylmuramoyl-L-alanyl-D-glutamate--2,6-diaminopimelate ligase (EC 6.3.2.13). Genes: murE (D3871_03625, A0A3A3FQG1)
  UDP-N-acetyl-alpha-D-muramoyl-L-alanyl-D-glutamate + meso-2,6-diaminopimelate + ATP = UDP-N-acetyl-alpha-D-muramoyl-L-alanyl-gamma-D-glutamyl-meso-2,6-diaminopimelate + ADP + phosphate + H(+) [RHEA:23676]
Member: peptidoglycan glycosyltransferase (EC 2.4.99.28). Genes: D3871_19820 (A0A3A3FM87), D3871_22290 (A0A3A3FMW5), D3871_00915 (A0A3A3FPY1), mtgA (D3871_04015, A0A3A3FQM9), ftsW (D3871_03645, A0A3A3FR47), D3871_15135 (A0A3A3FU07), pbpC (D3871_04715, A0A3A3FUR3), rodA (D3871_02435, A0A3A3G0A3), D3871_22735 (A0A3A3G4L5)
  [GlcNAc-(1->4)-Mur2Ac(oyl-L-Ala-gamma-D-Glu-L-Lys-D-Ala-D-Ala)](n)-di-trans,octa-cis-undecaprenyl diphosphate + beta-D-GlcNAc-(1->4)-Mur2Ac(oyl-L-Ala-gamma-D-Glu-L-Lys-D-Ala-D-Ala)-di-trans,octa-cis-undecaprenyl diphosphate = [GlcNAc-(1->4)-Mur2Ac(oyl-L-Ala-gamma-D-Glu-L-Lys-D-Ala-D-Ala)](n+1)-di-trans,octa-cis-undecaprenyl diphosphate + di-trans,octa-cis-undecaprenyl diphosphate + H(+) [RHEA:23708]
Member: UDP-N-acetylmuramoyl-tripeptide--D-alanyl-D-alanine ligase (EC 6.3.2.10). Genes: murF (D3871_03630, A0A3A3FU47)
  D-alanyl-D-alanine + UDP-N-acetyl-alpha-D-muramoyl-L-alanyl-gamma-D-glutamyl-meso-2,6-diaminopimelate + ATP = UDP-N-acetyl-alpha-D-muramoyl-L-alanyl-gamma-D-glutamyl-meso-2,6-diaminopimeloyl-D-alanyl-D-alanine + ADP + phosphate + H(+) [RHEA:28374]
Member: phospho-N-acetylmuramoyl-pentapeptide-transferase (EC 2.7.8.13). Genes: mraY (D3871_03635, A0A3A3FNE9)
  UDP-N-acetyl-alpha-D-muramoyl-L-alanyl-gamma-D-glutamyl-meso-2,6-diaminopimeloyl-D-alanyl-D-alanine + di-trans,octa-cis-undecaprenyl phosphate = di-trans,octa-cis-undecaprenyl diphospho-N-acetyl-alpha-D-muramoyl-L-alanyl-D-glutamyl-meso-2,6-diaminopimeloyl-D-alanyl-D-alanine + UMP [RHEA:28386]
Member: undecaprenyldiphospho-muramoylpentapeptide beta-N-acetylglucosaminyltransferase (EC 2.4.1.227). Genes: murG (D3871_03650, A0A3A3G6F7)
  di-trans,octa-cis-undecaprenyl diphospho-N-acetyl-alpha-D-muramoyl-L-alanyl-D-glutamyl-meso-2,6-diaminopimeloyl-D-alanyl-D-alanine + UDP-N-acetyl-alpha-D-glucosamine = di-trans,octa-cis-undecaprenyl diphospho-[N-acetyl-alpha-D-glucosaminyl-(1->4)]-N-acetyl-alpha-D-muramoyl-L-alanyl-D-glutamyl-meso-2,6-diaminopimeloyl-D-alanyl-D-alanine + UDP + H(+) [RHEA:31227]
Other members. Genes: D3871_01785 (A0A3A3FMI5), mrdA (D3871_02430, A0A3A3FNP3), D3871_02555 (A0A3A3FQQ3), murJ (D3871_11935, A0A3A3FUY8), ftsI (D3871_03620, A0A3A3GA07)

Pathway: peptidoglycan biosynthesis (cell wall biogenesis) in Noviherbaspirillum saxi.
